CMP-3-deoxy-D-manno-octulosonate biosynthesis in Agrilutibacter terrestris

Class: Nucleotide-sugar biosynthesis. Proteins placed by automatic annotation (unreviewed entries).

Sub-pathway: CMP-3-deoxy-D-manno-octulosonate from 3-deoxy-D-manno-octulosonate and CTP
Step 1 of 1: 3-deoxy-manno-octulosonate cytidylyltransferase (EC 2.7.7.38). Genes: kdsB (H8B22_01360, A0A7H0FY14)
  3-deoxy-alpha-D-manno-oct-2-ulosonate + CTP = CMP-3-deoxy-beta-D-manno-octulosonate + diphosphate [RHEA:23448]
